Organism: Olea europaea
Source: MapMan bin assignment (PLAZA 5.0)

Genes assigned to this bin (2):
- Oeu035739.1
- Oeu052046.2

MapMan bin: Solute transport > carrier-mediated transport > ZIP family > metal cation transporter (ZTP)
Identifier: 24.2.11.4
Parent bin: Solute transport > carrier-mediated transport > ZIP family
